Organism: Natrinema halophilum. Proteins placed by automatic annotation (unreviewed entries).

Sub-pathway: GMP from XMP (L-Gln route)
Step 1 of 1: GMP synthase (glutamine-hydrolyzing) (EC 6.3.5.2). Genes: guaA (HYG82_16120, A0A7D5K7U6), guaAA (HYG82_00325, A0A7D5KAZ2)
  XMP + L-glutamine + ATP + H2O = GMP + L-glutamate + AMP + diphosphate + 2 H(+) [RHEA:11680]

Pathway: GMP biosynthesis (purine metabolism) in Natrinema halophilum.
